# Protein homeostasis > ubiquitin-proteasome system > 26S proteasome > 19S regulatory particle > non-ATPase components > regulatory component RPN10

Organism: Chara braunii
Source: MapMan bin assignment (PLAZA 5.0)

Genes assigned to this bin (1):
- CBR_g36857

Identifier: 19.2.5.2.2.9
Parent bin: Protein homeostasis > ubiquitin-proteasome system > 26S proteasome > 19S regulatory particle > non-ATPase components
